MapMan bin: Coenzyme metabolism > FMN/FAD biosynthesis > FMN hydrolase
Species: Elaeis guineensis
Database: MapMan bin assignment (PLAZA 5.0)
Identifier: 7.10.10
Parent bin: Coenzyme metabolism > FMN/FAD biosynthesis

Genes assigned to this bin (2):
- p5.00_sc08950_p0001
- p5.00_sc00006_p0060
